Chlorella Ohadii GEM (fayazsoleymani/c_ohadii_GEM): L-phenylalanine biosynthesis II
Organism: Chlorella ohadii
4 reactions and 4 genes.

1. chorismate mutase
   chorismate => prephenate  (chloroplast)
   Genes: KAI7844968.1 or KAI7844967.1

2. arogenate dehydratase, EC 4.2.1.91
   H+ + L-arogenate => H2O + CO2 + L-phenylalanine  (chloroplast)
   Genes: KAI7844968.1 or KAI7844967.1

3. chorismate mutase_cytoplasm
   chorismate => prephenate  (cytoplasm)
   Genes: KAI7839998.1

4. prephenate aminotransferase, EC 2.6.1.79
   2-oxoglutarate + L-arogenate => L-glutamate + prephenate  (cytoplasm)
   Genes: KAI7836238.1 Closed in the default model.

Genes: KAI7844968.1, KAI7844967.1, KAI7839998.1, KAI7836238.1